pseudouridine degradation

Organism: Olea europaea var. sylvestris
Source: Oeuropaea_sylvestrisCyc enzyme list, placed on PMN pathways by enzyme name (computationally predicted pathway/genome database)

Identifier: PWY-6019
Pathway class: Purine Nucleotide Degradation
Evidence in the reference record: computational

Summary (from the reference record of this pathway):
A bewildering number of post-transcriptional modifications are introduced into cellular RNAs by different enzymes [PMID 12581659]. The most abundant post-transcriptional nucleobase modification in cellular RNAs is the isomerization of uridine to pseudouridine, which is carried out by the enzyme pseudouridine synthase in a reaction that does not require any cofactors. In pseudouridine uracil is bound to the to ribose through C5 rather than through N1 as is the case for uridine. The synthase severs the normal glycosidic C-N bond of uridine, flips the uracil moiety along its N3-C6 axis, and forms a glycosidic C-C bond with C5. Pseudouridine is one of few molecules that have a glycosidic C-C bond.

Pseudouridine synthases belong to four different families, which are represented in Escherichia coli by the truA, truB, rluA and rsuA. The only sequence element that is absolutely conserved among the four families of enzymes is a catalytic aspartic acid [PMID 9425056, 11720289, 10428788].

Pseudouridylation is found in organisms from all kingdoms. Mammalian rRNA contains about 100 pseudouridines per ribosome, and tRNAs contain an average of 3 - 4 pseudouridines. While many eukaryotes possess the ability to degrade pseudouridine, mammals appear to have lost this ability, and pseudouridine is excreted in their urine.

Pseudouridine has been shown to serve as a source of uracil for a strain of Escherichia coli that is deficient in pyrimidine synthesis [PMID 4882030]. It was shown that pseudouridine was first phosphorylated by a kinase to pseudouridine 5'-phosphate [PMID 4334133], followed by hydrolysis to D-ribose 5-phosphate and uracil [PMID 4912525]. The genes encoding these two enzymes have been discovered in Escherichia coli UTI89, a uropathogenic strain [PMID 18591240]. The genes were cloned, and the enzymes were purified and characterized, conforming the proposed function.

Similar genes were found in the genomes of many bacteria and almost all eukaryotes [PMID 18591240].

Reactions in order:
1. pseudouridine + ATP => H+ + pseudouridine 5'-phosphate + ADP (EC 2.7.1.83; PSEUDOURIDINE-KINASE-RXN)
   enzyme: pseudouridine kinase, encoded by Oeu014335.1
2. H2O + pseudouridine 5'-phosphate => D-ribofuranose 5-phosphate + uracil (EC 4.2.1.70; RXN0-5398)
   enzyme: pseudouridine-5'-phosphate glycosidase, encoded by Oeu001490.1, Oeu016690.1

Genes (3): Oeu014335.1, Oeu001490.1, Oeu016690.1
